MapMan bin: Protein biosynthesis > organelle machinery > plastidial ribosome > small ribosomal subunit proteome > component psRPS13 or mtRPS13
Species: Ceratophyllum demersum
Database: MapMan bin assignment (PLAZA 5.0)
Identifier: 17.7.2.2.13
Parent bin: Protein biosynthesis > organelle machinery > plastidial ribosome > small ribosomal subunit proteome

Genes assigned to this bin (2):
- CDE06G2485
- CDE03G0430
